Organism: Massilia atriviolacea. Proteins placed by automatic annotation (unreviewed entries).

Sub-pathway: protoheme from protoporphyrin-IX
Step 1 of 1: protoporphyrin ferrochelatase (EC 4.98.1.1); coproporphyrin ferrochelatase (EC 4.99.1.9). Genes: hemH (EJB06_29865, A0A430HCX2)
  heme b + 2 H(+) = protoporphyrin IX + Fe(2+) [RHEA:22584]
  Fe-coproporphyrin III + 2 H(+) = coproporphyrin III + Fe(2+) [RHEA:49572]

Not placed at a step:
Other members. Genes: EJB06_23350 (A0A430HGC2)

Pathway: protoheme biosynthesis (porphyrin-containing compound metabolism) in Massilia atriviolacea.
